Gut microbiome atlas model msp_0252: Nicotinate and nicotinamide metabolism
Organism: unclassified Ruminiclostridium (metagenomic species pangenome msp_0252)
19 reactions.
The model file names no subsystems; reactions are grouped by the subsystem or pathway that their identifiers have in BiGG, VMH, KEGG or MetaCyc, so a group may be only a fragment of its pathway.

1. NAD+ phosphohydrolase (rxn00076), EC 3.6.1.22, 3.6.1.9
   H2O + NAD → AMP + Nicotinamide ribonucleotide  (cytosol)

2. ATP:nicotinamide-nucleotide adenylyltransferase (rxn00105), EC 2.7.7.1, 2.7.7.18
   ATP + Nicotinamide ribonucleotide ⇌ NAD + PPi  (cytosol)

3. Nicotinamide-D-ribonucleotide amidohydrolase (rxn01669), EC 3.5.1.42
   H2O + Nicotinamide ribonucleotide → NH3 + Nicotinate ribonucleotide  (cytosol)

4. Nicotinate D-ribonucleotide:pyrophosphate phosphoribosyltransferase (rxn01265), EC 2.4.2.11
   PPi + Nicotinate ribonucleotide ⇌ H+ + PRPP + Niacin  (cytosol)

5. Nicotinate-nucleotide:pyrophosphate phosphoribosyltransferase (rxn02402), EC 2.4.2.19
   CO2 + PPi + Nicotinate ribonucleotide ⇌ 2 H+ + PRPP + Quinolinate  (cytosol)

6. Nicotinate D-ribonucleoside:orthophosphate ribosyltransferase (rxn01647), EC 2.4.2.1
   Phosphate + Nicotinate D-ribonucleoside ⇌ Niacin + Ribose 1-phosphate  (cytosol)

7. N-Ribosylnicotinamide:orthophosphate ribosyltransferase (rxn01646), EC 2.4.2.1
   Phosphate + N-Ribosylnicotinamide ⇌ Nicotinamide + Ribose 1-phosphate  (cytosol)

8. Nicotinamide amidohydrolase (rxn00938), EC 3.5.1.19
   H2O + Nicotinamide → NH3 + Niacin  (cytosol)

9. ATP:nicotinamide-nucleotide adenylyltransferase (rxn02155), EC 2.7.7.1, 2.7.7.18
   ATP + Nicotinate ribonucleotide ⇌ PPi + Deamido-NAD  (cytosol)

10. Deamino-NAD+:ammonia ligase (AMP-forming) (rxn00138), EC 6.3.1.5
   ATP + NH3 + Deamido-NAD → NAD + PPi + AMP  (cytosol)

11. Deamido-NAD+:L-glutamine amido-ligase (AMP-forming) (rxn00190), EC 6.3.5.1
   H2O + ATP + L-Glutamine + Deamido-NAD → NAD + PPi + AMP + L-Glutamate  (cytosol)

12. Deamino-NAD+ nucleotidohydrolase (rxn02154), EC 3.6.1.9, 3.6.1.22
   H2O + Deamido-NAD → AMP + Nicotinate ribonucleotide  (cytosol)

13. Nicotinate D-ribonucleotide phosphohydrolase (rxn02400), EC 3.1.3.5
   H2O + Nicotinate ribonucleotide → Phosphate + H+ + Nicotinate D-ribonucleoside  (cytosol)

14. Nicotinamide ribonucleotide phosphohydrolase (rxn01670), EC 3.1.3.5
   H2O + Nicotinamide ribonucleotide → Phosphate + H+ + N-Ribosylnicotinamide  (cytosol)

15. ATP:NAD+ 2'-phosphotransferase (rxn00077), EC 2.7.1.23
   ATP + NAD → NADP + ADP  (cytosol)

16. L-aspartate oxidase (rxn00338), EC 1.4.3.16
   O2 + L-Aspartate → H2O2 + H+ + Iminoaspartate  (cytosol)

17. quinolinate synthase (rxn02988), EC 2.5.1.72
   Glycerone-phosphate + Iminoaspartate → 2 H2O + Phosphate + H+ + Quinolinate  (cytosol)

18. nicotinate:NADP+ 6-oxidoreductase (hydroxylating) (rxn01261), EC 1.17.1.5
   NADPH + H+ + 6-Hydroxynicotinate → H2O + NADP + Niacin  (cytosol)

19. 2,3-Dimethylmalate hydro-lyase (rxn02202), EC 4.2.1.85
   2,3-Dimethylmalate ⇌ H2O + Dimethylmaleic acid  (cytosol)